Esr2
Organism: Mus musculus (translated from human by orthology)
Identifier: O08537
Protein name: Estrogen receptor beta

Regulation collected from pathway and interaction resources:
Esr1 (Estrogen receptor) activates Esr2 [HINT, HPRD, Lit-BM-17, SIGNOR, SignaLink3, Wang; PMID 10706629, 12630920, 19022902, 9473491, 19746436, 21182203, 10022879, 23331499]
Calm1 (Calmodulin-1) acts on Esr2 [ACSN, HPRD, SPIKE; PMID 15657064, 16396959, 16998587, 22275375, 11981030, 16189514]
Nr0b2 (Nuclear receptor subfamily 0 group B member 2) activates Esr2 [HPRD, SPIKE, SignaLink3; PMID 10648597, 9773978, 16189514, 23331499]
Src (Proto-oncogene tyrosine-protein kinase Src) acts on Esr2 [HINT, HPRD, Lit-BM-17, PhosphoPoint; PMID 11013076, 12630920, 12095943, 11032808]
Trim24 (Transcription intermediary factor 1-alpha) acts on Esr2 [HPRD, Lit-BM-17, PhosphoPoint; PMID 10598587, 11500849, 21182203]
Abl1 (Tyrosine-protein kinase ABL1) acts on Esr2 [PhosphoSite, iPTMnet; PMID 24960160, 27323858]
Mknk2 (MAP kinase-interacting serine/threonine-protein kinase 2) acts on Esr2 [HPRD, PhosphoPoint, SPIKE; PMID 11013076, 16189514]
Nr0b1 (Nuclear receptor subfamily 0 group B member 1) activates Esr2 [HPRD, SignaLink3; PMID 11053406, 23331499]
Nr2c2 (Nuclear receptor subfamily 2 group C member 2) activates Esr2 [SignaLink3; PMID 11844790, 23331499]
Rara (Retinoic acid receptor alpha) activates Esr2 [SignaLink3; PMID 23331499, 9841885]
Akt1 (RAC-alpha serine/threonine-protein kinase) activates Esr2 [HPRD, KEGG-MEDICUS, PhosphoPoint; PMID 15001646]
Lck (Proto-oncogene tyrosine-protein kinase LCK) acts on Esr2 [HPRD, PhosphoPoint; PMID 12415108]
Mapk11 (Mitogen-activated protein kinase 11) acts on Esr2 [HPRD, PhosphoPoint; PMID 11579095]
Myc (Myc proto-oncogene protein) inhibits Esr2 [SPIKE; PMID 17093053]
Ncor2 inhibits Esr2 [Cui2007, HPRD, Wang; PMID 12904255]
Rps6ka1 acts on Esr2 [PhosphoNetworks, PhosphoPoint, PhosphoSite, phosphoELM; PMID 9528769]
Signalling regulators without a cited paper, each activates Esr2: Akt3, Mapk3 [KEGG-MEDICUS]; Hif1a [Wang]; Mapk1 [KEGG-MEDICUS, iPTMnet]
Myc (Myc proto-oncogene protein) regulates transcription of Esr2 [HTRIdb; PMID 18414489]
Nr0b2 (Nuclear receptor subfamily 0 group B member 2) represses transcription of Esr2 [SIGNOR; PMID 10648597]
Pgr (Progesterone receptor) induces transcription of Esr2 [ExTRI, NTNU.Curated; PMID 11014241]
Stat5b (Signal transducer and activator of transcription 5B) induces transcription of Esr2 [KEGG, RegNetwork, TRED, TRRUST, DoRothEA confidence A; PMID 11731618]
Transcription factors without a cited paper, each regulates transcription of Esr2: Stat1 [KEGG, PAZAR, DoRothEA confidence A]; Stat5a [KEGG, RegNetwork, TRED, DoRothEA confidence A]
Phosphorylation at Tyr36 by Abl1 [PhosphoSite]
Phosphorylation at Ser87 by Mapk1 [PhosphoSite]; Mapk3 [PhosphoSite]
Phosphorylation at Ser105 by Mapk1 [PhosphoSite]; Mapk3 [PhosphoSite]
Phosphorylation at Ser165 by Rps6ka1 [KEA, phosphoELM; PMID 9528769]
Phosphorylation at Ser236 by Akt1 [PhosphoSite]
Binding partners, no direction known: Ddx54 [HPRD, SPIKE; PMID 12466272]; Dnttip2 [HPRD, SPIKE; PMID 15047147]; Esr2 [HINT, HPRD, IntAct; PMID 11953755, 15456246, 15548008, 15576033, 15876535, 15943471, 16782818, 17034120, 17188490, 17614275, 17662603, 17804226, 19022902, 20922740, 21381753, 21612236, 21885279, 21951318, 23437920, 28615710, 35810932, 12456792, 15231873]; Mad2l1 [HPRD, SPIKE; PMID 10706629, 16189514]; Med1 [HINT, HPRD, Lit-BM-17, SPIKE; PMID 10770935, 11500849, 11867769, 21182203]; Med17 [HINT, SPIKE; PMID 11867769]; Ncoa1 [BioGRID, HINT, HPRD, Lit-BM-17, MPPI, SPIKE; PMID 10809226, 10731636, 11014206, 11500849, 12554772, 15456246, 15548008, 15876535, 15943471, 17188490, 20922740, 21381753, 35810932, 14715875, 15604093]; Ncoa2 [HINT, Lit-BM-17; PMID 11014206, 11500849, 12554772, 12630920, 21612236]; Ncoa3 [HINT, HPRD, Lit-BM-17; PMID 10681591, 11389589, 11500849, 12554772, 9765300, 17158759, 21182203]; Ncoa6 [HINT, HPRD, Lit-BM-17; PMID 11158331, 11773444, 15604093]; Nrip1 [HINT, HPRD, Lit-BM-17; PMID 11500849, 15604093, 21182203]; Pelp1 [HPRD, SPIKE; PMID 12415108]; Pias1 [DIP, HPRD; PMID 11117529]; Pias3 [DIP, HPRD; PMID 11117529]; Plscr1 [HINT, IntAct; PMID 25910212, 24722188, 25416956]; Ppp5c [Lit-BM-17, SPIKE; PMID 14764652]; Prmt2 [HPRD, SPIKE; PMID 12039952, 17145710]; Rbfox2 [HPRD, SPIKE; PMID 11875103]; Rbm39 [HPRD, Lit-BM-17, SPIKE; PMID 11704680]; Rexo4 [HPRD, SPIKE; PMID 10908561, 16189514]; Smarce1 [HPRD, SPIKE; PMID 12145209]; Sp1 [HPRD, MPPI; PMID 10681512]; Stat5a [HPRD, SPIKE; PMID 11682624, 16189514]; Ube3a [BioGRID, SPIKE; PMID 17962381, 25408199]; Zbtb17 [DIP, HPRD; PMID 11117529]